L-tryptophan biosynthesis in Alkalicoccus daliensis

Class: Amino-acid biosynthesis. Proteins placed by automatic annotation (unreviewed entries).

Sub-pathway: L-tryptophan from chorismate
Step 1 of 5: anthranilate synthase (EC 4.1.3.27). Genes: trpE (SAMN04488053_101629, A0A1H0AV08)
  chorismate + L-glutamine = anthranilate + pyruvate + L-glutamate + H(+) [RHEA:21732]
Step 2 of 5: anthranilate phosphoribosyltransferase (EC 2.4.2.18). Genes: trpD (SAMN04488053_101628, A0A1H0AV40)
  N-(5-phospho-beta-D-ribosyl)anthranilate + diphosphate = 5-phospho-alpha-D-ribose 1-diphosphate + anthranilate [RHEA:11768]
Step 4 of 5: indole-3-glycerol-phosphate synthase (EC 4.1.1.48). Genes: trpC (SAMN04488053_101627, A0A1H0AUZ0)
  1-(2-carboxyphenylamino)-1-deoxy-D-ribulose 5-phosphate + H(+) = (1S,2R)-1-C-(indol-3-yl)glycerol 3-phosphate + CO2 + H2O [RHEA:23476]
Step 5 of 5: tryptophan synthase (EC 4.2.1.20). Genes: trpA (SAMN04488053_101625, A0A1H0AUU9)
  (1S,2R)-1-C-(indol-3-yl)glycerol 3-phosphate + L-serine = D-glyceraldehyde 3-phosphate + L-tryptophan + H2O [RHEA:10532]
Step 5 of 5: tryptophan synthase (EC 4.2.1.20); phosphoribosylanthranilate isomerase (EC 5.3.1.24). Genes: trpB (SAMN04488053_101626, A0A1H0AV09)
  (1S,2R)-1-C-(indol-3-yl)glycerol 3-phosphate + L-serine = D-glyceraldehyde 3-phosphate + L-tryptophan + H2O [RHEA:10532]
  N-(5-phospho-beta-D-ribosyl)anthranilate = 1-(2-carboxyphenylamino)-1-deoxy-D-ribulose 5-phosphate [RHEA:21540]
